# Lipid metabolism > fatty acid metabolism > mitochondrial fatty acid synthase (mtFAS) system > malonyl-CoA:ACP transacylase (MCAT)

Organism: Oryza sativa Japonica Group
Source: MapMan bin assignment (MapMan store resource 541)

Genes assigned to this bin (1):
- LOC4332547 (uncharacterized LOC4332547)

Identifier: 5.1.5.4
Parent bin: Lipid metabolism > fatty acid metabolism > mitochondrial fatty acid synthase (mtFAS) system
